GMP biosynthesis in Candidatus Neoehrlichia procyonis str. RAC413

Class: Purine metabolism. Proteins placed by automatic annotation (unreviewed entries).

Sub-pathway: GMP from XMP (L-Gln route)
Step 1 of 1: GMP synthase (glutamine-hydrolyzing) (EC 6.3.5.2). Genes: guaA (NLO413_0697, A0A0F3NNG5)
  XMP + L-glutamine + ATP + H2O = GMP + L-glutamate + AMP + diphosphate + 2 H(+) [RHEA:11680]
